Organism: Homo sapiens
Evidence: text mining, prediction, high-throughput screens or automatic expansion of pathway diagrams; not curated as such by hand

Text-mined or predicted regulation:
Transcription factors without a cited paper, each regulates transcription of [this gene product]: CEBPA [HOCOMOCO, PAZAR, DoRothEA confidence C]; CTCF, E2F1, EGR1, ESR1, ETS1, FOS, GATA2, GATA3, HNF4A [PAZAR, DoRothEA confidence D]; E2F6, GRHL2, HMBOX1, LYL1, MAFB, MYOD1, NFKB1, NR2F1, PBX2, TCF3, TFAP2A, ZNF24 [ReMap, DoRothEA confidence D]; FOXA1 [HOCOMOCO, JASPAR, PAZAR, DoRothEA confidence C]; MITF [ARACNe-GTEx, PAZAR, DoRothEA confidence D]; STAT1, TAL1, TFAP2C [PAZAR, ReMap, DoRothEA confidence B]; ZKSCAN1 [HOCOMOCO, ReMap, DoRothEA confidence C]

Target: TTC7B
Identifier: Q86TV6
Protein name: Tetratricopeptide repeat protein 7B